AGORA2 Pseudomonas putida DLL E4: Propanoate metabolism
Organism: Pseudomonas putida DLL E4
8 reactions and 17 genes.
Reactions are grouped by the subsystem they have in other AGORA2 strains.

1. Acetoacetyl Coenzyme A:Acetate Coa-Transferase, EC 6.2.1.16
   Acetoacetate + ATP + CoA -> Acetoacetyl-CoA + AMP + Diphosphate  (cytoplasm)
   Genes: Pseudomonas_putida_DLL_E4__.RAST.CDS.3037 or Pseudomonas_putida_DLL_E4__.RAST.CDS.3364 or ((Pseudomonas_putida_DLL_E4__.RAST.CDS.4302 or Pseudomonas_putida_DLL_E4__.RAST.CDS.2473 or Pseudomonas_putida_DLL_E4__.RAST.CDS.4580 or Pseudomonas_putida_DLL_E4__.RAST.CDS.4579 or Pseudomonas_putida_DLL_E4__.RAST.CDS.3364) and Pseudomonas_putida_DLL_E4__.RAST.CDS.4130)

2. Acetate Coenzyme A Ligase (ADP-Forming), EC 6.2.1.13
   ATP + CoA + Propionate -> ADP + phosphate + Propanoyl-CoA  (cytoplasm)
   Genes: (Pseudomonas_putida_DLL_E4__.RAST.CDS.5210 or Pseudomonas_putida_DLL_E4__.RAST.CDS.4508) and Pseudomonas_putida_DLL_E4__.RAST.CDS.2278

3. 2-Methylcitrate Synthase, EC 2.3.3.5
   H2O + Oxaloacetate + Propanoyl-CoA -> 2-methylcitrate(3-) + CoA + H+  (cytoplasm)
   Genes: Pseudomonas_putida_DLL_E4__.RAST.CDS.2259

4. 2-methylcitrate dehydratase, EC 4.2.1.79
   2-methylcitrate(3-) -> (Z)-but-2-ene-1,2,3-tricarboxylate + H2O  (cytoplasm)
   Genes: Pseudomonas_putida_DLL_E4__.RAST.CDS.2264 or Pseudomonas_putida_DLL_E4__.RAST.CDS.2261 or Pseudomonas_putida_DLL_E4__.RAST.CDS.2262 or Pseudomonas_putida_DLL_E4__.RAST.CDS.2772

5. 2-methylisocitrate dehydratase, EC 4.2.1.99
   (Z)-but-2-ene-1,2,3-tricarboxylate + H2O -> (2S,3R)-3-hydroxybutane-1,2,3-tricarboxylate  (cytoplasm)

6. methylisocitrate lyase, EC 4.1.3.30
   (2S,3R)-3-hydroxybutane-1,2,3-tricarboxylate <-> Pyruvate + Succinate  (cytoplasm)
   Genes: Pseudomonas_putida_DLL_E4__.RAST.CDS.2257

7. Phosphate acetyltransferase, EC 2.3.1.8
   phosphate + Propanoyl-CoA -> CoA + Propanoyl phosphate  (cytoplasm)
   Genes: Pseudomonas_putida_DLL_E4__.RAST.CDS.820

8. Acetyl Coenzyme A Synthase (Propionate), EC 6.2.1.17
   ATP + CoA + Propionate -> AMP + Propanoyl-CoA + Diphosphate  (cytoplasm)
   Genes: Pseudomonas_putida_DLL_E4__.RAST.CDS.2278